AGORA2 Clostridiales incertae sedis nov ERR2221388: Propanoate metabolism
Organism: Clostridiales incertae sedis nov ERR2221388
5 reactions and 25 genes.

- (S)-propane-1,2-diol -> H2O + Propanal in the cytosol. S Propane 1 2 diol dehydratase (EC 4.2.1.28), encoded by Clostridiales_incertae_sedis_nov_ERR2221388.RAST.CDS.2990 or Clostridiales_incertae_sedis_nov_ERR2221388.RAST.CDS.2535.
- 2-Oxobutanoate + CoA + Oxidized ferredoxin + H+ <-> CO2 + Reduced ferredoxin + Propanoyl-CoA in the cytosol. 2-oxobutanoate:ferredoxin 2-oxidoreductase (CoA-propionylating), encoded by Clostridiales_incertae_sedis_nov_ERR2221388.RAST.CDS.98 or Clostridiales_incertae_sedis_nov_ERR2221388.RAST.CDS.99 or Clostridiales_incertae_sedis_nov_ERR2221388.RAST.CDS.97 or Clostridiales_incertae_sedis_nov_ERR2221388.RAST.CDS.100.
- ATP + Bicarbonate + Propanoyl-CoA -> ADP + H+ + (S)-methylmalonyl-CoA(5-) + phosphate in the cytosol. Propionyl-CoA carboxylase (EC 6.4.1.3), encoded by Clostridiales_incertae_sedis_nov_ERR2221388.RAST.CDS.2828 or Clostridiales_incertae_sedis_nov_ERR2221388.RAST.CDS.2152.
- Acetoacetate + ATP + CoA -> Acetoacetyl-CoA + AMP + Diphosphate in the cytosol. Acetoacetyl Coenzyme A:Acetate Coa-Transferase (EC 6.2.1.16), encoded by Clostridiales_incertae_sedis_nov_ERR2221388.RAST.CDS.2489 or Clostridiales_incertae_sedis_nov_ERR2221388.RAST.CDS.1759 or Clostridiales_incertae_sedis_nov_ERR2221388.RAST.CDS.4016 or Clostridiales_incertae_sedis_nov_ERR2221388.RAST.CDS.1816 or Clostridiales_incertae_sedis_nov_ERR2221388.RAST.CDS.1760 or Clostridiales_incertae_sedis_nov_ERR2221388.RAST.CDS.1305 or Clostridiales_incertae_sedis_nov_ERR2221388.RAST.CDS.3743.
- 2-Oxobutanoate + CoA -> Formate + Propanoyl-CoA in the cytosol. 2-Oxobutanoate formate lyase (EC 2.3.1.54), encoded by Clostridiales_incertae_sedis_nov_ERR2221388.RAST.CDS.4117 or Clostridiales_incertae_sedis_nov_ERR2221388.RAST.CDS.1420 or Clostridiales_incertae_sedis_nov_ERR2221388.RAST.CDS.2239 or Clostridiales_incertae_sedis_nov_ERR2221388.RAST.CDS.3823 or Clostridiales_incertae_sedis_nov_ERR2221388.RAST.CDS.2130 or Clostridiales_incertae_sedis_nov_ERR2221388.RAST.CDS.380 or Clostridiales_incertae_sedis_nov_ERR2221388.RAST.CDS.2984 or Clostridiales_incertae_sedis_nov_ERR2221388.RAST.CDS.1150 or Clostridiales_incertae_sedis_nov_ERR2221388.RAST.CDS.1248 or Clostridiales_incertae_sedis_nov_ERR2221388.RAST.CDS.1148.

Genes: Clostridiales_incertae_sedis_nov_ERR2221388.RAST.CDS.2990, Clostridiales_incertae_sedis_nov_ERR2221388.RAST.CDS.2535, Clostridiales_incertae_sedis_nov_ERR2221388.RAST.CDS.98, Clostridiales_incertae_sedis_nov_ERR2221388.RAST.CDS.99, Clostridiales_incertae_sedis_nov_ERR2221388.RAST.CDS.97, Clostridiales_incertae_sedis_nov_ERR2221388.RAST.CDS.100, Clostridiales_incertae_sedis_nov_ERR2221388.RAST.CDS.2489, Clostridiales_incertae_sedis_nov_ERR2221388.RAST.CDS.1759, Clostridiales_incertae_sedis_nov_ERR2221388.RAST.CDS.4016, Clostridiales_incertae_sedis_nov_ERR2221388.RAST.CDS.1816, Clostridiales_incertae_sedis_nov_ERR2221388.RAST.CDS.1760, Clostridiales_incertae_sedis_nov_ERR2221388.RAST.CDS.1305, Clostridiales_incertae_sedis_nov_ERR2221388.RAST.CDS.3743, Clostridiales_incertae_sedis_nov_ERR2221388.RAST.CDS.4117, Clostridiales_incertae_sedis_nov_ERR2221388.RAST.CDS.1420, Clostridiales_incertae_sedis_nov_ERR2221388.RAST.CDS.2239, Clostridiales_incertae_sedis_nov_ERR2221388.RAST.CDS.3823, Clostridiales_incertae_sedis_nov_ERR2221388.RAST.CDS.2130, Clostridiales_incertae_sedis_nov_ERR2221388.RAST.CDS.380, Clostridiales_incertae_sedis_nov_ERR2221388.RAST.CDS.2984, Clostridiales_incertae_sedis_nov_ERR2221388.RAST.CDS.1150, Clostridiales_incertae_sedis_nov_ERR2221388.RAST.CDS.1248, Clostridiales_incertae_sedis_nov_ERR2221388.RAST.CDS.1148, Clostridiales_incertae_sedis_nov_ERR2221388.RAST.CDS.2828, Clostridiales_incertae_sedis_nov_ERR2221388.RAST.CDS.2152